L-leucine biosynthesis in Lasius niger

Class: Amino-acid biosynthesis. Proteins placed by automatic annotation (unreviewed entries).

Sub-pathway: L-leucine from 3-methyl-2-oxobutanoate
Step 2 of 4: 3-isopropylmalate dehydratase (EC 4.2.1.33). Genes: RF55_21535 (A0A0J7JXY0)
  (2R,3S)-3-isopropylmalate = (2S)-2-isopropylmalate [RHEA:32287]
